Organism: Methylocaldum marinum. Proteins placed by automatic annotation (unreviewed entries).

Member: dTDP-4-dehydrorhamnose reductase (EC 1.1.1.133). Genes: sS8_2150 (A0A250KRC4)
  dTDP-beta-L-rhamnose + NADP(+) = dTDP-4-dehydro-beta-L-rhamnose + NADPH + H(+) [RHEA:21796]

Pathway: LPS O-antigen biosynthesis (bacterial outer membrane biogenesis) in Methylocaldum marinum.
